Aminoacyl-tRNA synthetases in Flavonifractor plautii YL31

Genome GCF_001688625.2 (Clostridia); 22 of 26 orthologous groups present.

- AlaS, Alanyl-tRNA synthetase (COG0013; EC 6.1.1.7): A4U99_RS05800 (WP_065534331.1, 889 aa)
- AsnS, Aspartyl/asparaginyl-tRNA synthetase (COG0017; EC 6.1.1.22): A4U99_RS14215 (WP_065535213.1, 429 aa), A4U99_RS15080 (WP_065535313.1, 464 aa)
- ArgS, Arginyl-tRNA synthetase (COG0018; EC 6.1.1.19): A4U99_RS03520 (WP_065534042.1, 582 aa)
- AspS, Aspartyl-tRNA synthetase (COG0173; EC 6.1.1.12): A4U99_RS00050 (WP_065533697.1, 600 aa)
- CysS, Cysteinyl-tRNA synthetase (COG0215; EC 6.1.1.16): A4U99_RS11705 (WP_065534945.1, 469 aa)
- GatA, Asp-tRNAAsn/Glu-tRNAGln amidotransferase A subunit or related amidase (COG0154; EC 6.3.5.7): A4U99_RS14225 (WP_065535215.1, 486 aa)
- GatB, Asp-tRNAAsn/Glu-tRNAGln amidotransferase B subunit (COG0064): A4U99_RS14230 (WP_065535216.1, 473 aa)
- GatC, Asp-tRNAAsn/Glu-tRNAGln amidotransferase C subunit (COG0721): A4U99_RS14220 (WP_065535214.1, 95 aa)
- GRS1, Glycyl-tRNA synthetase (COG0423; EC 6.1.1.14): A4U99_RS18670 (WP_065535699.1, 477 aa)
- HisS, Histidyl-tRNA synthetase (COG0124; EC 6.1.1.21): A4U99_RS00060 (WP_065533699.1, 450 aa)
- IleS, Isoleucyl-tRNA synthetase (COG0060; EC 6.1.1.5): A4U99_RS18240 (WP_065535653.1, 931 aa)
- LeuS, Leucyl-tRNA synthetase (COG0495; EC 6.1.1.4): A4U99_RS13015 (WP_065535090.1, 808 aa)
- LysU, Lysyl-tRNA synthetase (class II) (COG1190; EC 6.1.1.6): A4U99_RS13155 (WP_007495347.1, 649 aa)
- MetG, Methionyl-tRNA synthetase (COG0143; EC 6.1.1.10): A4U99_RS00935 (WP_065533792.1, 683 aa)
- PheS, Phenylalanyl-tRNA synthetase alpha subunit (COG0016; EC 6.1.1.20): A4U99_RS08620 (WP_007489298.1, 341 aa)
- PheT, Phenylalanyl-tRNA synthetase beta subunit (COG0072; EC 6.1.1.20): A4U99_RS08615 (WP_065534632.1, 905 aa)
- ProS, Prolyl-tRNA synthetase (COG0442; EC 6.1.1.15): A4U99_RS01760 (WP_009258074.1, 479 aa)
- SerS, Seryl-tRNA synthetase (COG0172; EC 6.1.1.11): A4U99_RS00095 (WP_065533703.1, 433 aa)
- TrpS, Tryptophanyl-tRNA synthetase (COG0180; EC 6.1.1.2): A4U99_RS10490 (WP_024723072.1, 333 aa)
- TyrS, Tyrosyl-tRNA synthetase (COG0162; EC 6.1.1.1): A4U99_RS09795 (WP_007489385.1, 409 aa)
- ThrS, Threonyl-tRNA synthetase (COG0441; EC 6.1.1.3): A4U99_RS02025 (WP_065533910.1, 589 aa)
- ValS, Valyl-tRNA synthetase (COG0525; EC 6.1.1.9): A4U99_RS13380 (WP_065535132.1, 883 aa)
Not found in this genome: GlyS (COG0751), GlyQ (COG0752), LysS (COG1384), SepRS (COG2024)
